Pathway: Polyketide sugar unit biosynthesis - Neisseria subflava
KEGG pathway nsf00523
Organism: Neisseria subflava (Prokaryotes > Bacteria > Betaproteobacteria > Neisseria)
Genes are placed on KEGG's reference pathway by orthology. The organism may not use every step.
Class: Metabolism > Metabolism of terpenoids and polyketides

dTDP-L-Rha biosynthesis, Glc-1P => dTDP-L-Rha (module M00793, complete in this genome):
(1) D-Glucose 1-phosphate => dTDP-glucose. dTTP + D-Glucose 1-phosphate <=> Diphosphate + dTDP-glucose (R02328, EC 2.7.7.24). Catalysed by glucose-1-phosphate thymidylyltransferase: rfbA (FAH66_08235).
(2) dTDP-glucose => dTDP-4-oxo-6-deoxy-D-glucose. dTDP-glucose <=> dTDP-4-oxo-6-deoxy-D-glucose + H2O (R06513, EC 4.2.1.46). Catalysed by dTDP-glucose 4,6-dehydratase: rfbB (FAH66_08230).
(3) dTDP-4-oxo-6-deoxy-D-glucose <=> dTDP-4-dehydro-beta-L-rhamnose (R06514, EC 5.1.3.13). Catalysed by dTDP-4-dehydrorhamnose 3,5-epimerase: rfbC (FAH66_08240).
(4) dTDP-4-dehydro-beta-L-rhamnose => dTDP-L-rhamnose. dTDP-L-rhamnose + NADP+ <=> dTDP-4-dehydro-beta-L-rhamnose + NADPH + H+ (R02777, EC 1.1.1.133). Catalysed by dTDP-4-dehydrorhamnose reductase: rfbD (FAH66_04735).

Modules complete in this genome:
* dTDP-L-Rha biosynthesis, Glc-1P => dTDP-L-Rha (M00793)
